RrC349_p3 targets (part 3 of 3)
Raphanus raphanistrum, PlantRegMap

Method: promoter scan with the factor's binding motif, no further support

Genes with the motif in their promoter, continued:
RrC455_p9, RrC4561_p2, RrC4562_p2, RrC4565_p5, RrC456_p4, RrC456_p7, RrC45707_p1, RrC4572_p1, RrC4572_p3, RrC4573_p1, RrC4574_p3, RrC4574_p4, RrC4577_p2, RrC457_p4, RrC4586_p2, RrC4587_p1, RrC4588_p2, RrC4589_p2, RrC458_p4, RrC458_p5, RrC458_p6, RrC4592_p2, RrC4593_p2, RrC4594_p1, RrC4594_p6,
RrC4596_p1, RrC459_p6, RrC45_p1, RrC45_p11, RrC45_p6, RrC4601_p2, RrC4604_p2, RrC46056_p1, RrC4606_p4, RrC460_p1, RrC460_p3, RrC460_p4, RrC4612_p3, RrC4613_p2, RrC4615_p2, RrC46182_p1, RrC4619_p2, RrC4620_p2, RrC4621_p1, RrC4623_p1, RrC4628_p3, RrC46293_p1, RrC4634_p1, RrC4637_p1, RrC463_p3,
RrC4646_p2, RrC4649_p1, RrC4649_p4, RrC4651_p3, RrC4654_p3, RrC4657_p1, RrC4658_p1, RrC465_p2, RrC465_p7, RrC4661_p1, RrC4661_p3, RrC4663_p4, RrC4663_p5, RrC4663_p7, RrC4664_p1, RrC4665_p2, RrC4665_p4, RrC466_p1, RrC466_p6, RrC4673_p1, RrC46746_p1, RrC4677_p1, RrC467_p2, RrC467_p3, RrC467_p4,
RrC46814_p1, RrC4682_p1, RrC4683_p2, RrC4685_p3, RrC4688_p1, RrC4692_p1, RrC4694_p1, RrC469_p2, RrC46_p12, RrC46_p2, RrC46_p4, RrC46_p7, RrC4700_p1, RrC4708_p1, RrC470_p5, RrC4712_p1, RrC4713_p1, RrC4714_p1, RrC4714_p2, RrC4717_p2, RrC4719_p1, RrC47211_p1, RrC4724_p3, RrC4725_p1, RrC47273_p1,
RrC472_p6, RrC4732_p1, RrC4735_p1, RrC4737_p4, RrC4739_p1, RrC4741_p3, RrC4753_p1, RrC4755_p1, RrC4759_p1, RrC475_p2, RrC4760_p1, RrC4760_p2, RrC4761_p1, RrC4761_p3, RrC4763_p1, RrC4766_p3, RrC4766_p4, RrC47694_p1, RrC476_p1, RrC4774_p1, RrC4774_p2, RrC477_p1, RrC47807_p1, RrC4780_p1, RrC4782_p1,
RrC4782_p3, RrC4789_p2, RrC4791_p1, RrC47_p10, RrC47_p14, RrC47_p9, RrC480_p5, RrC4812_p3, RrC4817_p3, RrC4818_p1, RrC4818_p3, RrC481_p3, RrC4820_p2, RrC482_p2, RrC482_p4, RrC48312_p1, RrC4833_p2, RrC4834_p2, RrC4835_p3, RrC4837_p1, RrC483_p2, RrC4840_p1, RrC4840_p2, RrC4842_p2, RrC4845_p1,
RrC4846_p1, RrC4849_p1, RrC484_p10, RrC484_p4, RrC4858_p2, RrC4867_p2, RrC4869_p1, RrC486_p2, RrC486_p4, RrC4870_p1, RrC4871_p2, RrC4872_p2, RrC4872_p3, RrC4874_p1, RrC4880_p2, RrC4882_p1, RrC4883_p1, RrC4885_p3, RrC4889_p1, RrC488_p3, RrC4893_p1, RrC4894_p2, RrC4895_p3, RrC4896_p1, RrC4896_p2,
RrC4898_p3, RrC4899_p1, RrC489_p5, RrC48_p10, RrC48_p16, RrC48_p17, RrC48_p2, RrC48_p3, RrC48_p9, RrC4904_p5, RrC4905_p2, RrC4906_p1, RrC490_p2, RrC490_p3, RrC49104_p1, RrC4910_p3, RrC4911_p1, RrC4911_p2, RrC4917_p3, RrC491_p5, RrC4925_p3, RrC4927_p1, RrC492_p2, RrC492_p9, RrC4930_p2,
RrC4934_p2, RrC4936_p3, RrC4939_p2, RrC4945_p2, RrC4949_p3, RrC494_p7, RrC4953_p3, RrC4955_p2, RrC4958_p4, RrC4958_p5, RrC49599_p1, RrC4959_p1, RrC4959_p2, RrC495_p4, RrC4962_p1, RrC4966_p1, RrC4967_p2, RrC4976_p1, RrC4979_p1, RrC4979_p2, RrC4979_p3, RrC497_p4, RrC497_p5, RrC4981_p2, RrC4986_p3,
RrC4988_p2, RrC498_p1, RrC498_p3, RrC4994_p2, RrC4995_p1, RrC499_p4, RrC499_p5, RrC49_p5, RrC49_p6, RrC49_p9, RrC4_p2, RrC4_p23, RrC4_p7, RrC5001_p2, RrC5009_p3, RrC500_p6, RrC5011_p1, RrC5015_p1, RrC5016_p1, RrC5017_p1, RrC501_p4, RrC501_p5, RrC501_p6, RrC5021_p1, RrC5027_p3,
RrC5028_p1, RrC502_p5, RrC5034_p2, RrC503_p1, RrC504_p3, RrC5050_p1, RrC5051_p3, RrC50568_p1, RrC5057_p1, RrC5063_p2, RrC5067_p2, RrC5068_p1, RrC506_p4, RrC506_p7, RrC5072_p1, RrC5073_p1, RrC5074_p1, RrC5077_p1, RrC5079_p1, RrC507_p1, RrC507_p2, RrC5086_p2, RrC5086_p3, RrC5087_p1, RrC508_p1,
RrC508_p3, RrC50932_p1, RrC5095_p3, RrC50_p6, RrC5107_p1, RrC5107_p3, RrC51082_p1, RrC5109_p1, RrC510_p1, RrC5112_p2, RrC5113_p2, RrC5116_p1, RrC51171_p1, RrC5117_p3, RrC511_p6, RrC5120_p2, RrC5125_p2, RrC5125_p3, RrC5128_p2, RrC5130_p1, RrC5131_p1, RrC5132_p1, RrC5135_p2, RrC5136_p1, RrC5139_p1,
RrC5140_p2, RrC5147_p2, RrC5148_p1, RrC5148_p3, RrC514_p5, RrC51548_p1, RrC5155_p5, RrC5156_p1, RrC51575_p1, RrC5157_p3, RrC5158_p1, RrC5160_p3, RrC51619_p1, RrC5161_p2, RrC5163_p2, RrC5167_p3, RrC5168_p2, RrC5168_p3, RrC516_p2, RrC5172_p2, RrC5175_p1, RrC5175_p3, RrC51768_p1, RrC517_p2, RrC517_p3,
RrC5188_p2, RrC5189_p3, RrC5194_p3, RrC5195_p2, RrC5196_p1, RrC5199_p2, RrC51_p6, RrC5200_p1, RrC5201_p1, RrC5209_p1, RrC520_p5, RrC5213_p1, RrC5216_p1, RrC521_p1, RrC5221_p2, RrC5225_p1, RrC5227_p2, RrC5229_p1, RrC522_p2, RrC5234_p1, RrC5235_p3, RrC5237_p1, RrC523_p3, RrC523_p4, RrC523_p5,
RrC523_p7, RrC5253_p2, RrC5253_p3, RrC5255_p3, RrC5259_p3, RrC525_p4, RrC525_p7, RrC525_p8, RrC526_p3, RrC5274_p2, RrC527_p6, RrC5281_p1, RrC5282_p1, RrC5282_p3, RrC5283_p1, RrC5285_p1, RrC5286_p1, RrC5286_p2, RrC528_p6, RrC5297_p2, RrC52_p7, RrC5303_p2, RrC5306_p2, RrC5306_p3, RrC5308_p2,
RrC530_p1, RrC530_p10, RrC530_p11, RrC530_p5, RrC5310_p2, RrC53119_p1, RrC5312_p1, RrC5315_p4, RrC5317_p1, RrC5320_p1, RrC5323_p3, RrC533_p3, RrC533_p4, RrC533_p5, RrC5340_p2, RrC5341_p3, RrC5344_p3, RrC5349_p1, RrC534_p4, RrC5350_p2, RrC5351_p1, RrC53526_p1, RrC53544_p1, RrC5357_p1, RrC5358_p1,
RrC5365_p1, RrC5365_p4, RrC5367_p3, RrC5370_p2, RrC5370_p3, RrC5374_p1, RrC5374_p2, RrC5375_p2, RrC5376_p3, RrC5377_p1, RrC5379_p1, RrC5379_p3, RrC537_p1, RrC537_p3, RrC5382_p2, RrC538_p3, RrC538_p4, RrC538_p6, RrC538_p7, RrC5392_p2, RrC5396_p2, RrC53970_p1, RrC539_p8, RrC53_p7, RrC5400_p3,
RrC5401_p3, RrC5405_p1, RrC5408_p2, RrC5409_p2, RrC540_p5, RrC5414_p1, RrC5416_p4, RrC5418_p2, RrC5419_p1, RrC541_p2, RrC541_p7, RrC5421_p2, RrC5421_p3, RrC5421_p4, RrC5422_p1, RrC5423_p3, RrC5424_p1, RrC5424_p3, RrC5429_p2, RrC542_p1, RrC54385_p1, RrC543_p3, RrC543_p5, RrC5442_p2, RrC544_p2,
RrC5451_p2, RrC54568_p1, RrC5456_p3, RrC5457_p1, RrC545_p5, RrC5462_p2, RrC5464_p1, RrC5465_p1, RrC5465_p2, RrC546_p1, RrC546_p10, RrC546_p8, RrC5473_p1, RrC547_p1, RrC547_p3, RrC5484_p1, RrC5485_p1, RrC54988_p1, RrC5499_p1, RrC5499_p2, RrC549_p2, RrC549_p7, RrC54_p5, RrC54_p8, RrC5500_p2,
RrC5501_p1, RrC5504_p1, RrC550_p2, RrC5510_p2, RrC5510_p3, RrC5511_p2, RrC5513_p1, RrC5516_p1, RrC5518_p1, RrC5520_p1, RrC5520_p3, RrC5521_p1, RrC5524_p1, RrC552_p1, RrC552_p3, RrC552_p6, RrC5535_p1, RrC5546_p1, RrC554_p7, RrC5551_p1, RrC5553_p1, RrC555_p1, RrC5560_p2, RrC5561_p4, RrC55621_p1,
RrC5567_p2, RrC556_p5, RrC5570_p1, RrC5578_p2, RrC5582_p1, RrC5584_p2, RrC5585_p3, RrC5590_p3, RrC5595_p2, RrC5595_p3, RrC5598_p1, RrC5598_p2, RrC559_p4, RrC559_p7, RrC559_p9, RrC55_p10, RrC55_p11, RrC55_p4, RrC5604_p1, RrC560_p3, RrC560_p4, RrC5611_p1, RrC5611_p5, RrC5615_p1, RrC5615_p4,
RrC56176_p1, RrC561_p4, RrC5621_p1, RrC5629_p1, RrC56300_p1, RrC5633_p2, RrC5638_p1, RrC563_p2, RrC563_p5, RrC5645_p2, RrC5646_p1, RrC564_p3, RrC564_p4, RrC5650_p2, RrC5651_p1, RrC5654_p2, RrC565_p7, RrC5660_p1, RrC5660_p3, RrC5662_p1, RrC5664_p1, RrC5667_p1, RrC566_p4, RrC5670_p3, RrC5674_p1,
RrC5676_p1, RrC5684_p1, RrC568_p3, RrC568_p6, RrC5690_p1, RrC5696_p1, RrC5697_p1, RrC5698_p2, RrC5699_p2, RrC5703_p2, RrC570_p1, RrC5712_p2, RrC5715_p1, RrC57167_p1, RrC571_p1, RrC571_p4, RrC5721_p1, RrC5721_p2, RrC5722_p1, RrC5723_p2, RrC57253_p1, RrC5725_p1, RrC572_p1, RrC5740_p2, RrC5744_p1,
RrC574_p2, RrC574_p3, RrC5753_p1, RrC5756_p4, RrC5759_p1, RrC575_p2, RrC5760_p1, RrC5760_p2, RrC5762_p1, RrC57671_p1, RrC5768_p1, RrC576_p5, RrC5776_p1, RrC5777_p4, RrC5779_p2, RrC577_p3, RrC577_p4, RrC5781_p2, RrC5781_p3, RrC5783_p2, RrC5788_p2, RrC5788_p3, RrC5791_p2, RrC5792_p2, RrC5793_p2,
RrC579_p2, RrC57_p1, RrC5804_p3, RrC5809_p2, RrC580_p2, RrC5810_p1, RrC5811_p1, RrC5812_p2, RrC58191_p1, RrC581_p1, RrC581_p3, RrC5820_p3, RrC5821_p1, RrC5823_p1, RrC5826_p3, RrC582_p2, RrC582_p3, RrC5830_p1, RrC5830_p3, RrC5831_p1, RrC5832_p2, RrC5837_p3, RrC5839_p1, RrC5839_p3, RrC5839_p4,
RrC583_p2, RrC583_p7, RrC5840_p2, RrC5845_p1, RrC5848_p1, RrC584_p4, RrC584_p5, RrC5851_p3, RrC5854_p5, RrC5857_p1, RrC5861_p4, RrC5863_p2, RrC5865_p1, RrC5867_p2, RrC586_p2, RrC586_p3, RrC5873_p1, RrC5874_p1, RrC5879_p1, RrC5881_p2, RrC58852_p1, RrC5885_p1, RrC5887_p2, RrC5889_p1, RrC588_p6,
RrC5892_p1, RrC5892_p3, RrC5892_p4, RrC5895_p1, RrC5898_p1, RrC5899_p3, RrC589_p7, RrC59009_p1, RrC5901_p2, RrC5907_p1, RrC590_p9, RrC5916_p2, RrC591_p10, RrC5920_p1, RrC5925_p1, RrC5925_p3, RrC5926_p1, RrC5927_p1, RrC5927_p3, RrC5931_p1, RrC5931_p2, RrC5935_p2, RrC5936_p1, RrC5936_p2, RrC5941_p3,
RrC5943_p1, RrC5944_p1, RrC5948_p1, RrC5949_p1, RrC594_p1, RrC5958_p1, RrC595_p7, RrC5963_p1, RrC5964_p1, RrC5965_p1, RrC596_p3, RrC5975_p2, RrC597_p4, RrC597_p5, RrC5980_p1, RrC5980_p2, RrC5980_p4, RrC5982_p1, RrC5984_p1, RrC5988_p3, RrC598_p5, RrC5991_p2, RrC5995_p1, RrC5999_p1, RrC599_p1,
RrC59_p1, RrC59_p6, RrC5_p4, RrC5_p9, RrC6002_p2, RrC6004_p1, RrC600_p6, RrC600_p7, RrC6010_p2, RrC6012_p1, RrC6013_p2, RrC6014_p2, RrC6015_p2, RrC6029_p2, RrC602_p1, RrC602_p4, RrC602_p5, RrC60343_p1, RrC6034_p1, RrC6036_p1, RrC6039_p1, RrC6039_p2, RrC6044_p1, RrC6044_p2, RrC6045_p2,
RrC604_p5, RrC604_p9, RrC6051_p3, RrC6051_p4, RrC605_p4, RrC6065_p2, RrC6068_p1, RrC606_p1, RrC606_p10, RrC606_p2, RrC606_p4, RrC606_p8, RrC6071_p2, RrC6072_p1, RrC6073_p2, RrC6078_p1, RrC6078_p2, RrC6086_p1, RrC6091_p2, RrC6092_p1, RrC6094_p3, RrC6097_p1, RrC6097_p2, RrC6097_p3, RrC6099_p1,
RrC60_p10, RrC6102_p4, RrC6105_p1, RrC6106_p2, RrC6107_p3, RrC610_p2, RrC610_p5, RrC6110_p1, RrC6110_p2, RrC6110_p4, RrC6115_p1, RrC611_p2, RrC611_p3, RrC611_p4, RrC611_p6, RrC611_p7, RrC6123_p1, RrC6123_p2, RrC6128_p1, RrC6128_p2, RrC612_p6, RrC6136_p1, RrC6138_p1, RrC613_p2, RrC613_p3,
RrC6142_p4, RrC6143_p1, RrC6146_p3, RrC61488_p1, RrC614_p9, RrC6153_p1, RrC6155_p2, RrC615_p1, RrC6160_p2, RrC6163_p1, RrC616_p1, RrC616_p3, RrC616_p4, RrC6170_p1, RrC6172_p3, RrC617_p1, RrC617_p2, RrC6180_p4, RrC61838_p1, RrC6184_p3, RrC6186_p2, RrC6188_p1, RrC6189_p1, RrC618_p3, RrC6195_p3,
RrC61_p11, RrC61_p3, RrC61_p9, RrC6204_p1, RrC6204_p2, RrC6213_p2, RrC6217_p2, RrC621_p2, RrC621_p3, RrC621_p7, RrC6220_p1, RrC6222_p3, RrC622_p2, RrC622_p4, RrC6230_p2, RrC6237_p1, RrC623_p1, RrC623_p5, RrC6240_p2, RrC6244_p1, RrC6246_p3, RrC6250_p2, RrC6257_p1, RrC6257_p3, RrC6259_p2,
RrC6260_p3, RrC6267_p1, RrC6269_p1, RrC6271_p1, RrC6272_p1, RrC62738_p1, RrC6279_p2, RrC6280_p1, RrC6285_p1, RrC6285_p2, RrC6288_p2, RrC628_p2, RrC628_p3, RrC628_p9, RrC6290_p1, RrC62919_p1, RrC629_p8, RrC629_p9, RrC62_p6, RrC62_p9, RrC6300_p1, RrC6301_p2, RrC6303_p2, RrC6307_p1, RrC630_p1,
RrC630_p7, RrC6315_p1, RrC6315_p3, RrC6319_p1, RrC6323_p1, RrC6324_p1, RrC6325_p3, RrC63320_p1, RrC6334_p4, RrC633_p3, RrC63447_p1, RrC6347_p1, RrC6355_p1, RrC6356_p1, RrC6357_p3, RrC6359_p1, RrC635_p4, RrC635_p6, RrC6361_p3, RrC6369_p2, RrC636_p2, RrC636_p4, RrC636_p6, RrC6370_p1, RrC6374_p1,
RrC6376_p1, RrC6379_p2, RrC637_p3, RrC637_p4, RrC6384_p1, RrC638_p2, RrC6394_p1, RrC63970_p1, RrC639_p2, RrC63_p13, RrC63_p16, RrC6400_p1, RrC6405_p1, RrC6408_p1, RrC6409_p2, RrC6409_p3, RrC640_p7, RrC6410_p1, RrC6413_p2, RrC6414_p3, RrC641_p5, RrC6429_p3, RrC6436_p3, RrC6439_p2, RrC6439_p3,
RrC643_p1, RrC6446_p1, RrC6452_p2, RrC6454_p3, RrC6456_p2, RrC6459_p1, RrC645_p1, RrC6461_p1, RrC6461_p3, RrC6463_p2, RrC6463_p3, RrC6463_p4, RrC6465_p1, RrC6466_p1, RrC6468_p1, RrC6475_p3, RrC6478_p2, RrC647_p3, RrC6480_p2, RrC6483_p1, RrC648_p2, RrC648_p4, RrC648_p5, RrC648_p8, RrC6492_p1,
RrC6494_p1, RrC6494_p2, RrC6497_p1, RrC64_p2, RrC64_p3, RrC6508_p3, RrC6508_p4, RrC650_p8, RrC6517_p2, RrC6518_p1, RrC65197_p1, RrC651_p2, RrC652_p4, RrC653_p4, RrC653_p5, RrC653_p6, RrC6542_p3, RrC6545_p1, RrC6547_p2, RrC654_p1, RrC654_p4, RrC654_p7, RrC6552_p2, RrC6553_p1, RrC6557_p2,
RrC6558_p1, RrC6558_p3, RrC6560_p1, RrC6564_p2, RrC656_p1, RrC6576_p2, RrC6579_p1, RrC6579_p2, RrC6585_p3, RrC6586_p1, RrC6586_p3, RrC658_p3, RrC658_p4, RrC658_p5, RrC6597_p1, RrC6598_p3, RrC659_p4, RrC659_p5, RrC65_p12, RrC65_p8, RrC6601_p1, RrC6603_p1, RrC6604_p2, RrC660_p1, RrC660_p7,
RrC6610_p1, RrC6611_p1, RrC6612_p5, RrC6626_p1, RrC662_p5, RrC6631_p1, RrC6632_p3, RrC6634_p1, RrC6637_p3, RrC6639_p1, RrC663_p2, RrC663_p3, RrC6652_p1, RrC6652_p2, RrC6653_p1, RrC6654_p1, RrC6655_p3, RrC6657_p2, RrC6659_p1, RrC6661_p2, RrC6661_p3, RrC6664_p3, RrC6666_p1, RrC666_p5, RrC6673_p1,
RrC6681_p2, RrC6682_p2, RrC6683_p1, RrC668_p1, RrC6691_p2, RrC6699_p1, RrC66_p5, RrC66_p6, RrC6701_p4, RrC6708_p1, RrC670_p1, RrC670_p4, RrC670_p7, RrC671_p2, RrC671_p3, RrC671_p4, RrC6722_p1, RrC6724_p1, RrC672_p4, RrC6730_p1, RrC6733_p2, RrC6734_p2, RrC6734_p3, RrC6737_p3, RrC6748_p1,
RrC674_p10, RrC674_p5, RrC6751_p2, RrC6755_p1, RrC6759_p3, RrC676_p6, RrC6770_p1, RrC6770_p2, RrC6772_p2, RrC6786_p3, RrC678_p5, RrC6798_p3, RrC6798_p4, RrC6799_p1, RrC679_p1, RrC67_p4, RrC67_p7, RrC6805_p1, RrC680_p2, RrC680_p3, RrC680_p4, RrC6816_p1, RrC6818_p1, RrC6819_p2, RrC681_p3,
RrC6821_p2, RrC682_p2, RrC6833_p1, RrC6835_p1, RrC683_p1, RrC6840_p1, RrC6840_p2, RrC6840_p3, RrC6846_p1, RrC6849_p2, RrC684_p3, RrC684_p4, RrC684_p5, RrC6855_p3, RrC6856_p1, RrC6856_p2, RrC6857_p1, RrC685_p1, RrC685_p2, RrC685_p7, RrC6861_p4, RrC6864_p1, RrC6865_p1, RrC686_p1, RrC686_p4,
RrC686_p9, RrC6870_p2, RrC6871_p1, RrC6876_p3, RrC6877_p1, RrC687_p2, RrC687_p4, RrC6880_p1, RrC6887_p1, RrC688_p1, RrC6893_p1, RrC6895_p1, RrC6898_p2, RrC6899_p2, RrC689_p5, RrC689_p6, RrC68_p1, RrC68_p12, RrC68_p9, RrC6909_p1, RrC6915_p1, RrC6925_p1, RrC6928_p2, RrC6931_p1, RrC6932_p1,
RrC6933_p1, RrC6934_p3, RrC6938_p2, RrC693_p5, RrC6940_p3, RrC6947_p3, RrC694_p2, RrC694_p3, RrC6956_p3, RrC6956_p4, RrC6965_p2, RrC6968_p2, RrC696_p5, RrC6974_p1, RrC6976_p1, RrC6979_p1, RrC6981_p1, RrC6982_p2, RrC6983_p1, RrC698_p2, RrC69_p1, RrC69_p3, RrC69_p5, RrC7008_p1, RrC700_p1,
RrC700_p6, RrC7016_p1, RrC7018_p1, RrC7019_p1, RrC701_p10, RrC701_p2, RrC7023_p4, RrC7026_p4, RrC7027_p1, RrC702_p4, RrC7030_p2, RrC7031_p1, RrC7034_p4, RrC7037_p2, RrC7048_p1, RrC7049_p1, RrC705_p2, RrC7060_p2, RrC7066_p1, RrC706_p3, RrC7076_p2, RrC707_p3, RrC7081_p1, RrC708_p1, RrC7096_p1,
RrC7096_p3, RrC70_p12, RrC70_p4, RrC7100_p2, RrC7103_p1, RrC7105_p1, RrC7105_p2, RrC710_p1, RrC710_p5, RrC7112_p1, RrC7113_p4, RrC7114_p2, RrC7121_p2, RrC7122_p3, RrC7127_p2, RrC7128_p1, RrC7133_p2, RrC7137_p2, RrC7138_p1, RrC7138_p2, RrC7143_p1, RrC7144_p1, RrC7146_p1, RrC7148_p2, RrC7158_p1,
RrC7159_p3, RrC715_p1, RrC715_p3, RrC7167_p2, RrC7169_p1, RrC716_p3, RrC716_p4, RrC717_p3, RrC7181_p1, RrC7182_p1, RrC7185_p1, RrC7187_p1, RrC7189_p1, RrC718_p2, RrC718_p7, RrC7190_p3, RrC7192_p2, RrC7195_p1, RrC7197_p1, RrC7199_p1, RrC719_p10, RrC719_p7, RrC719_p8, RrC71_p1, RrC71_p4,
RrC720_p2, RrC7219_p1, RrC721_p3, RrC721_p5, RrC7220_p1, RrC7228_p1, RrC7229_p1, RrC722_p2, RrC7234_p1, RrC7235_p2, RrC7238_p2, RrC723_p6, RrC7248_p3, RrC724_p1, RrC724_p3, RrC724_p4, RrC724_p5, RrC724_p8, RrC725_p3, RrC7261_p3, RrC7261_p4, RrC7265_p2, RrC7266_p1, RrC7267_p1, RrC726_p1,
RrC7270_p2, RrC7274_p1, RrC727_p1, RrC7281_p1, RrC7283_p3, RrC7288_p1, RrC7288_p2, RrC7293_p1, RrC729_p3, RrC72_p1, RrC7303_p1, RrC7304_p2, RrC7309_p2, RrC730_p1, RrC7310_p1, RrC7311_p3, RrC7312_p1, RrC7317_p2, RrC7319_p2, RrC731_p4, RrC7326_p1, RrC7326_p4, RrC7327_p2, RrC7329_p2, RrC732_p6,
RrC7336_p1, RrC7345_p1, RrC7346_p1, RrC7346_p2, RrC734_p1, RrC734_p4, RrC734_p5, RrC7350_p1, RrC7351_p1, RrC7354_p2, RrC7357_p1, RrC7358_p1, RrC7358_p2, RrC7359_p1, RrC7359_p2, RrC735_p8, RrC736_p1, RrC737_p4, RrC7385_p1, RrC7385_p2, RrC738_p4, RrC738_p6, RrC7390_p3, RrC7398_p1, RrC739_p3,
RrC739_p4, RrC739_p5, RrC739_p6, RrC73_p7, RrC7404_p2, RrC740_p4, RrC7415_p1, RrC7428_p2, RrC742_p3, RrC7443_p1, RrC7444_p1, RrC745_p8, RrC7463_p3, RrC7463_p5, RrC7467_p2, RrC7472_p2, RrC7474_p1, RrC7478_p2, RrC7481_p2, RrC7482_p1, RrC748_p4, RrC7499_p1, RrC74_p4, RrC7500_p1, RrC750_p1,
RrC7510_p2, RrC7512_p1, RrC7516_p1, RrC7516_p2, RrC7520_p1, RrC7522_p1, RrC7525_p2, RrC752_p5, RrC7531_p2, RrC7531_p3, RrC7534_p1, RrC7538_p3, RrC753_p2, RrC753_p3, RrC753_p4, RrC7542_p1, RrC7544_p3, RrC7547_p2, RrC754_p2, RrC754_p8, RrC7552_p1, RrC7555_p1, RrC755_p4, RrC7562_p1, RrC7568_p4,
RrC7569_p4, RrC7573_p1, RrC7574_p1, RrC757_p1, RrC757_p3, RrC7580_p2, RrC7582_p1, RrC7587_p1, RrC7589_p2, RrC758_p1, RrC7592_p1, RrC7595_p3, RrC7598_p2, RrC759_p1, RrC7604_p1, RrC7604_p3, RrC760_p5, RrC7610_p3, RrC7611_p1, RrC7611_p2, RrC761_p1, RrC761_p2, RrC7628_p1, RrC7629_p3, RrC7634_p2,
RrC764_p7, RrC7654_p2, RrC7659_p2, RrC765_p1, RrC765_p5, RrC7661_p2, RrC7662_p1, RrC7671_p1, RrC7678_p1, RrC7680_p1, RrC7687_p1, RrC7688_p2, RrC768_p3, RrC7693_p1, RrC76_p1, RrC7704_p2, RrC7714_p2, RrC7715_p1, RrC7716_p4, RrC7717_p1, RrC7730_p1, RrC7730_p2, RrC7731_p3, RrC7733_p2, RrC7735_p2,
RrC7740_p1, RrC7746_p1, RrC774_p4, RrC774_p6, RrC7750_p1, RrC7765_p2, RrC7765_p3, RrC776_p5, RrC7770_p3, RrC7774_p1, RrC777_p4, RrC7781_p3, RrC7787_p1, RrC778_p3, RrC7796_p1, RrC7798_p1, RrC779_p1, RrC779_p6, RrC77_p11, RrC77_p2, RrC7804_p1, RrC7805_p1, RrC7807_p2, RrC780_p3, RrC780_p6,
RrC7811_p1, RrC7813_p1, RrC7814_p1, RrC7815_p1, RrC7817_p2, RrC781_p2, RrC781_p5, RrC781_p6, RrC781_p7, RrC7827_p2, RrC7837_p1, RrC7837_p2, RrC7839_p1, RrC783_p2, RrC783_p3, RrC7849_p1, RrC7851_p1, RrC7852_p4, RrC7857_p1, RrC7858_p1, RrC786_p4, RrC786_p5, RrC7873_p1, RrC787_p7, RrC7884_p1,
RrC7886_p1, RrC788_p5, RrC7892_p2, RrC7899_p1, RrC789_p1, RrC789_p4, RrC789_p8, RrC7901_p1, RrC7904_p1, RrC790_p2, RrC790_p5, RrC7913_p1, RrC7918_p1, RrC7919_p1, RrC791_p1, RrC791_p3, RrC791_p4, RrC791_p5, RrC7921_p1, RrC7921_p5, RrC792_p1, RrC792_p3, RrC792_p4, RrC792_p6, RrC792_p7,
RrC793_p3, RrC793_p4, RrC793_p6, RrC7941_p3, RrC7950_p1, RrC7951_p2, RrC7954_p1, RrC7958_p3, RrC7959_p2, RrC795_p2, RrC795_p7, RrC7962_p1, RrC796_p4, RrC796_p5, RrC796_p6, RrC7974_p1, RrC7976_p1, RrC7977_p3, RrC7979_p2, RrC7982_p1, RrC798_p4, RrC798_p6, RrC7996_p1, RrC7996_p3, RrC799_p7,
RrC79_p2, RrC79_p8, RrC7_p13, RrC7_p15, RrC7_p5, RrC7_p8, RrC7_p9, RrC8000_p1, RrC8002_p1, RrC8009_p1, RrC800_p7, RrC801_p2, RrC801_p4, RrC801_p6, RrC8020_p1, RrC8022_p3, RrC8026_p1, RrC8027_p2, RrC802_p2, RrC802_p3, RrC8036_p4, RrC803_p4, RrC8043_p2, RrC8044_p1, RrC804_p6,
RrC8051_p2, RrC8051_p3, RrC8058_p1, RrC8063_p1, RrC8065_p2, RrC806_p1, RrC806_p7, RrC8072_p2, RrC8075_p2, RrC8077_p2, RrC807_p2, RrC807_p3, RrC807_p9, RrC8082_p2, RrC808_p5, RrC8095_p2, RrC809_p3, RrC809_p4, RrC809_p5, RrC80_p14, RrC8102_p1, RrC8105_p1, RrC8111_p1, RrC8112_p1, RrC8114_p1,
RrC811_p2, RrC811_p5, RrC811_p6, RrC8120_p1, RrC8129_p2, RrC8140_p1, RrC8146_p1, RrC8150_p2, RrC8157_p1, RrC8158_p2, RrC815_p2, RrC8165_p3, RrC8168_p2, RrC8179_p1, RrC817_p5, RrC8188_p2, RrC8190_p2, RrC8191_p2, RrC8193_p2, RrC8196_p1, RrC81_p8, RrC8204_p1, RrC8205_p1, RrC8206_p2, RrC820_p3,
RrC8216_p1, RrC8219_p1, RrC8226_p1, RrC8231_p1, RrC8231_p3, RrC823_p3, RrC823_p4, RrC823_p5, RrC823_p7, RrC823_p8, RrC8242_p1, RrC8244_p1, RrC8247_p3, RrC824_p4, RrC824_p5, RrC824_p6, RrC8252_p1, RrC8255_p1, RrC8258_p1, RrC8258_p2, RrC8259_p1, RrC825_p4, RrC825_p5, RrC8263_p1, RrC826_p5,
RrC8278_p1, RrC8286_p2, RrC8287_p1, RrC8287_p2, RrC828_p1, RrC8294_p1, RrC8295_p1, RrC829_p1, RrC829_p4, RrC829_p5, RrC82_p3, RrC8301_p1, RrC8307_p1, RrC8309_p2, RrC830_p2, RrC830_p3, RrC8311_p1, RrC8320_p3, RrC8323_p2, RrC8329_p1, RrC8332_p2, RrC8333_p1, RrC8334_p1, RrC833_p1, RrC8346_p1,
RrC834_p2, RrC8360_p1, RrC836_p7, RrC8378_p3, RrC837_p5, RrC8397_p1, RrC83_p11, RrC8403_p1, RrC8404_p1, RrC8406_p2, RrC840_p1, RrC840_p3, RrC840_p6, RrC840_p7, RrC8413_p1, RrC8414_p3, RrC841_p4, RrC842_p10, RrC8431_p2, RrC8434_p2, RrC843_p2, RrC844_p7, RrC845_p1, RrC845_p2, RrC8463_p1,
RrC8464_p1, RrC8465_p3, RrC8466_p2, RrC8472_p1, RrC847_p5, RrC8488_p1, RrC848_p4, RrC8494_p2, RrC8496_p1, RrC84_p1, RrC84_p7, RrC84_p8, RrC8500_p2, RrC8501_p1, RrC850_p2, RrC8512_p3, RrC8516_p1, RrC8522_p2, RrC852_p5, RrC852_p6, RrC852_p7, RrC8531_p1, RrC853_p2, RrC8545_p1, RrC8545_p2,
RrC8548_p1, RrC854_p4, RrC854_p7, RrC8554_p1, RrC855_p2, RrC8564_p3, RrC856_p5, RrC857_p2, RrC857_p3, RrC857_p5, RrC858_p2, RrC8594_p1, RrC859_p3, RrC859_p5, RrC85_p4, RrC85_p5, RrC8602_p1, RrC8603_p2, RrC860_p1, RrC860_p3, RrC861_p2, RrC862_p1, RrC862_p2, RrC862_p3, RrC862_p5,
RrC8630_p1, RrC8631_p1, RrC8632_p1, RrC8634_p1, RrC863_p2, RrC863_p3, RrC8641_p1, RrC8642_p1, RrC864_p2, RrC864_p4, RrC864_p5, RrC8650_p1, RrC8652_p1, RrC8653_p1, RrC8663_p1, RrC8663_p2, RrC866_p2, RrC8670_p1, RrC8672_p1, RrC867_p3, RrC8683_p1, RrC8683_p2, RrC8685_p2, RrC8686_p4, RrC8695_p1,
RrC8697_p1, RrC869_p1, RrC86_p1, RrC86_p10, RrC86_p4, RrC86_p5, RrC8706_p1, RrC8706_p2, RrC8707_p2, RrC870_p1, RrC8712_p1, RrC8713_p1, RrC8714_p1, RrC871_p1, RrC8723_p2, RrC872_p3, RrC872_p6, RrC8734_p1, RrC8734_p2, RrC8741_p2, RrC8749_p1, RrC874_p3, RrC8755_p1, RrC8758_p1, RrC875_p5,
RrC876_p4, RrC8776_p1, RrC8780_p1, RrC8780_p2, RrC8785_p2, RrC8786_p2, RrC878_p7, RrC8798_p2, RrC879_p4, RrC87_p10, RrC87_p13, RrC87_p16, RrC87_p8, RrC87_p9, RrC8805_p2, RrC8806_p3, RrC880_p4, RrC8813_p2, RrC8813_p3, RrC8815_p1, RrC881_p3, RrC881_p4, RrC881_p5, RrC8820_p2, RrC8823_p2,
RrC8827_p3, RrC882_p3, RrC884_p1, RrC884_p3, RrC8850_p1, RrC885_p1, RrC8866_p1, RrC8867_p1, RrC8867_p3, RrC887_p4, RrC8881_p2, RrC8886_p2, RrC8888_p6, RrC888_p6, RrC8891_p1, RrC8892_p1, RrC8894_p1, RrC8895_p2, RrC889_p2, RrC8905_p2, RrC8905_p3, RrC8908_p1, RrC8914_p2, RrC891_p5, RrC892_p1,
RrC892_p4, RrC892_p5, RrC893_p4, RrC893_p5, RrC8942_p1, RrC8943_p2, RrC8948_p1, RrC895_p2, RrC8964_p1, RrC896_p1, RrC896_p2, RrC8980_p2, RrC8981_p1, RrC8983_p2, RrC8991_p1, RrC8991_p2, RrC8994_p1, RrC8998_p1, RrC89_p10, RrC89_p2, RrC89_p4, RrC89_p5, RrC89_p8, RrC9001_p1, RrC900_p7,
RrC9014_p1, RrC901_p1, RrC901_p5, RrC901_p8, RrC9023_p1, RrC9026_p4, RrC902_p2, RrC902_p3, RrC9037_p1, RrC9041_p1, RrC9048_p1, RrC9048_p2, RrC904_p4, RrC9051_p1, RrC9056_p1, RrC9060_p2, RrC906_p1, RrC906_p3, RrC9077_p1, RrC9080_p1, RrC9085_p2, RrC9086_p2, RrC9089_p2, RrC908_p10, RrC908_p5,
RrC908_p6, RrC908_p7, RrC9094_p1, RrC9097_p1, RrC909_p3, RrC909_p4, RrC9102_p3, RrC9103_p2, RrC9108_p1, RrC9123_p2, RrC9124_p2, RrC9125_p1, RrC9125_p2, RrC912_p3, RrC9136_p1, RrC9138_p2, RrC913_p1, RrC9145_p1, RrC914_p3, RrC9163_p1, RrC9164_p2, RrC9169_p1, RrC916_p4, RrC9170_p1, RrC9172_p1,
RrC917_p1, RrC9188_p1, RrC918_p2, RrC918_p4, RrC918_p5, RrC918_p7, RrC9201_p2, RrC9201_p3, RrC9201_p4, RrC9205_p3, RrC920_p1, RrC9212_p2, RrC9219_p1, RrC921_p4, RrC922_p1, RrC9233_p4, RrC9234_p1, RrC9235_p2, RrC923_p3, RrC9249_p1, RrC9249_p2, RrC9249_p3, RrC9253_p1, RrC9261_p2, RrC9262_p2,
RrC9267_p1, RrC926_p2, RrC9271_p1, RrC928_p1, RrC928_p4, RrC9293_p1, RrC9293_p2, RrC9294_p1, RrC9295_p2, RrC92_p4, RrC9302_p1, RrC9311_p1, RrC9312_p1, RrC9317_p1, RrC9319_p1, RrC931_p4, RrC9321_p1, RrC9324_p2, RrC9328_p2, RrC9332_p1, RrC9336_p1, RrC933_p4, RrC934_p2, RrC934_p4, RrC9350_p1,
RrC9357_p1, RrC935_p6, RrC9362_p1, RrC9368_p1, RrC9368_p2, RrC936_p3, RrC936_p4, RrC936_p8, RrC937_p10, RrC937_p5, RrC937_p6, RrC937_p8, RrC937_p9, RrC9382_p2, RrC9389_p1, RrC938_p6, RrC9392_p1, RrC9392_p2, RrC939_p1, RrC93_p8, RrC9409_p1, RrC9418_p1, RrC9424_p2, RrC9429_p2, RrC942_p4,
RrC9431_p1, RrC9433_p1, RrC9438_p4, RrC943_p6, RrC9440_p2, RrC9440_p3, RrC9445_p2, RrC944_p6, RrC944_p8, RrC9454_p1, RrC9456_p2, RrC945_p3, RrC9466_p2, RrC946_p2, RrC946_p4, RrC9477_p1, RrC9477_p2, RrC947_p4, RrC9480_p1, RrC948_p2, RrC949_p6, RrC94_p5, RrC9502_p1, RrC9507_p2, RrC9508_p2,
RrC950_p1, RrC9516_p2, RrC9518_p1, RrC951_p4, RrC9525_p1, RrC9528_p1, RrC9528_p2, RrC953_p3, RrC9541_p1, RrC9541_p2, RrC954_p4, RrC9552_p1, RrC9555_p3, RrC9556_p1, RrC9557_p1, RrC955_p2, RrC9560_p4, RrC9568_p1, RrC956_p5, RrC9576_p1, RrC9585_p1, RrC9587_p1, RrC9588_p1, RrC958_p1, RrC958_p4,
RrC958_p6, RrC9598_p1, RrC959_p4, RrC95_p5, RrC95_p9, RrC9602_p1, RrC9602_p2, RrC9607_p1, RrC9612_p2, RrC961_p4, RrC961_p5, RrC9621_p1, RrC962_p5, RrC9631_p1, RrC9633_p2, RrC9635_p1, RrC9645_p1, RrC9648_p1, RrC9649_p2, RrC964_p1, RrC964_p5, RrC9653_p1, RrC9656_p1, RrC965_p5, RrC9660_p3,
RrC9672_p2, RrC9673_p1, RrC9682_p2, RrC9683_p1, RrC9687_p1, RrC968_p3, RrC968_p7, RrC9693_p1, RrC9693_p2, RrC9694_p3, RrC96_p7, RrC96_p9, RrC9702_p1, RrC9706_p2, RrC970_p2, RrC9711_p2, RrC9718_p1, RrC9718_p2, RrC9719_p1, RrC9719_p2, RrC9731_p1, RrC9734_p2, RrC9739_p1, RrC973_p4, RrC973_p5,
RrC973_p9, RrC9746_p1, RrC9747_p2, RrC974_p7, RrC9751_p2, RrC9752_p2, RrC9759_p3, RrC9769_p1, RrC976_p2, RrC9773_p1, RrC9774_p2, RrC9775_p2, RrC9788_p1, RrC978_p4, RrC9791_p2, RrC979_p2, RrC980_p1, RrC9816_p1, RrC9816_p2, RrC981_p2, RrC9824_p1, RrC9833_p1, RrC9842_p1, RrC9847_p1, RrC9847_p2,
RrC984_p2, RrC9856_p2, RrC9857_p1, RrC9864_p2, RrC9865_p3, RrC9866_p1, RrC986_p1, RrC9881_p2, RrC9883_p1, RrC9892_p1, RrC9898_p1, RrC98_p10, RrC98_p13, RrC98_p8, RrC9903_p1, RrC9903_p2, RrC9906_p2, RrC9908_p2, RrC990_p1, RrC9910_p1, RrC9915_p1, RrC9916_p2, RrC9917_p2, RrC991_p2, RrC991_p3,
RrC991_p4, RrC9926_p1, RrC9935_p1, RrC993_p5, RrC9947_p2, RrC9956_p1, RrC995_p1, RrC995_p2, RrC9973_p1, RrC997_p5, RrC9986_p3, RrC9988_p1, RrC9992_p1, RrC999_p3, RrC999_p4, RrC999_p6, RrC99_p3, RrC9_p10, RrC9_p7, RrC9_p8
